One subsystem of EMBL GEMs Chryseobacterium wanjuense DSM 17724, a genome-scale metabolic model of Chryseobacterium wanjuense DSM 17724: 5 reactions and 8 genes.
The model file names no subsystems; reactions are grouped by the subsystem or pathway that their identifiers have in BiGG, VMH, KEGG or MetaCyc, so a group may be only a fragment of its pathway.

1. Methylglyoxal synthase, EC 4.2.3.3
   Dihydroxyacetone phosphate -> Methylglyoxal + Phosphate  (cytosol)
   Genes: WP_089792876.1 (can also be spontaneous)

2. Aldose reductase (methylglyoxal), EC 1.1.1.-
   H+ + Methylglyoxal + Nicotinamide adenine dinucleotide phosphate - reduced -> Acetol + Nicotinamide adenine dinucleotide phosphate  (cytosol)
   Genes: WP_089795219.1

3. L-Lactaldehyde:NADP+ 1-oxidoreductase, EC 1.2.1.49
   H+ + Methylglyoxal + Nicotinamide adenine dinucleotide phosphate - reduced -> L-Lactaldehyde + Nicotinamide adenine dinucleotide phosphate  (cytosol)
   Genes: WP_089790398.1

4. Lactoylglutathione lyase, EC 4.4.1.5
   Reduced glutathione + Methylglyoxal -> (R)-S-Lactoylglutathione  (cytosol)
   Genes: WP_089790535.1 or WP_089790687.1 or WP_089790689.1

5. Hydroxyacylglutathione hydrolase, EC 3.1.2.6
   H2O + (R)-S-Lactoylglutathione -> Reduced glutathione + H+ + D-Lactate  (cytosol)
   Genes: WP_089790151.1 or WP_089794739.1

Genes: WP_089795219.1, WP_089790151.1, WP_089794739.1, WP_089790398.1, WP_089790535.1, WP_089790687.1, WP_089790689.1, WP_089792876.1

Subsystem: Methylglyoxal Metabolism